One subsystem of AGORA2 Coprobacillus cateniformis D6, a genome-scale metabolic model of Coprobacillus cateniformis D6, version 2.01: 15 reactions and 15 genes.

reaction | equation | compartment | EC | gene rule | PMID
alkaline phosphatase (Dihydroneopterin) | 7,8-dihydroneopterin 3-triphosphate(4-) + 3 H2O → Dihydroneopterin + 2 H+ + 3 phosphate | cytosol | 3.1.3.1 | HMPREF0273_RS0114710 or HMPREF0273_RS0106375 | -
Meso-diaminopimelate D-dehydrogenase | meso-2,6-Diaminoheptanedioate + H2O + NADP+ ⇌ H+ + L-2-Amino-6-oxopimelate + NADPH + Ammonium | cytosol | 1.4.1.16 | HMPREF0273_RS0117235 | -
dihydrofolate synthase | ATP + Dihydropteroate + L-glutamate → ADP + 7,8-Dihydrofolate + H+ + phosphate | cytosol | 6.3.2.12 | (HMPREF0273_RS0101845 or HMPREF0273_RS0113460) and (HMPREF0273_RS0101845 or HMPREF0273_RS0113460) | -
dihydrofolate reductase | 7,8-Dihydrofolate + NADP+ ⇌ Folate + NADPH | cytosol | 1.5.1.3 | HMPREF0273_RS0115110 or HMPREF0273_RS0110330 or dfrF | -
Dihydrofolate Reductase | 7,8-Dihydrofolate + H+ + NADPH ⇌ NADP+ + 5,6,7,8-Tetrahydrofolate | cytosol | 1.5.1.3 | dfrF or HMPREF0273_RS0110330 or HMPREF0273_RS0115110 | -
TetrahydrofolateL-glutamate gamma-ligase (ADP-forming) | ATP + L-glutamate + 5,6,7,8-Tetrahydrofolate → ADP + H+ + phosphate + Tetrahydrofolyl-[Glu](2) | cytosol | 6.3.2.17 | HMPREF0273_RS0101845 or HMPREF0273_RS0113460 | -
Formate-Tetrahydrofolate Ligase | ATP + Formate + 5,6,7,8-Tetrahydrofolate → 10-Formyltetrahydrofolate + ADP + phosphate | cytosol | 6.3.2.17 | HMPREF0273_RS0114270 | -
Folylpolyglutamate Synthetase (10Fthf) | 10-Formyltetrahydrofolate + ATP + 4 L-glutamate → 10-formyltetrahydrofolate-[Glu](5) + ADP + 3 H2O + H+ + phosphate | cytosol | 6.3.2.17 | (HMPREF0273_RS0101845 or HMPREF0273_RS0113460) and (HMPREF0273_RS0101845 or HMPREF0273_RS0113460) | -
Methenyltetrahydrofolate Cyclohydrolase | H2O + 5,10-Methenyltetrahydrofolate ⇌ 10-Formyltetrahydrofolate + H+ | cytosol | 3.5.4.9 | folD | -
rxn03005 | N2-Formyl-N1-(5-phospho-D-ribosyl)glycinamide + 2 H+ + 5,6,7,8-Tetrahydrofolate ⇌ N1-(5-Phospho-D-ribosyl)glycinamide + H2O + 5,10-Methenyltetrahydrofolate | cytosol | - | purN | -
aminomethyltransferase | 5-formyltetrahydrofolate(2-) + H+ ⇌ H2O + 5,10-Methenyltetrahydrofolate | cytosol | - | HMPREF0273_RS0110150 | -
Methylenetetrahydrofolate Dehydrogenase (NADP) | 5,10-Methylenetetrahydrofolate + NADP+ ⇌ 5,10-Methenyltetrahydrofolate + NADPH | cytosol | 1.5.1.5 | folD | -
5-Formethyltetrahydrofolate Cyclo-Ligase | 5-formyltetrahydrofolate(2-) + ATP → ADP + 5,10-Methenyltetrahydrofolate + phosphate | cytosol | 6.3.3.2 | HMPREF0273_RS0103265 | -
methylenetetrahydrofolate reductase NADPH2 | 5-Methyltetrahydrofolate + NADP+ ⇌ 2 H+ + 5,10-Methylenetetrahydrofolate + NADPH | cytosol | 1.5.1.20 | metF or metF or metF | -
2-Amino-4-Hydroxy-6- (Erythro-1, 2, 3-Trihydroxypropyl) Dihydropteridine Triphosphate 7, 8-8, 9-Dihydrolase | 7,8-dihydroneopterin 3-triphosphate(4-) + H2O → 2,5-Diamino-6-(5-triphosphoryl-3,4-trihydroxy-2-oxopentyl)- amino-4-oxopyrimidine | cytosol | 3.5.4.16 | HMPREF0273_RS0105100 | -

Genes: HMPREF0273_RS0114710, HMPREF0273_RS0106375, HMPREF0273_RS0117235, HMPREF0273_RS0115110, HMPREF0273_RS0110330, dfrF, HMPREF0273_RS0101845, HMPREF0273_RS0113460, HMPREF0273_RS0110150, HMPREF0273_RS0103265, HMPREF0273_RS0114270, metF, folD, purN, HMPREF0273_RS0105100

Subsystem: Folate metabolism